Regulon: Csa10g019030 targets
Species: Camelina sativa
Database: PlantRegMap
Method: promoter motif matches that lie in conserved elements or pass the FunTFBS conservation filter

Targets with a functional binding site (FunTFBS) (63):
ARR7, Csa01g006720, Csa01g014150, Csa02g039370, Csa02g044810, Csa03g012560, Csa03g016890, Csa03g033570, Csa03g053480, Csa03g055370, Csa04g040110, Csa04g061580, Csa05g006550, Csa05g006560, Csa05g008810, Csa06g006510, Csa06g023150, Csa06g038450, Csa06g038460, Csa06g049350, Csa06g050080, Csa07g007220, Csa07g049900, Csa08g003010, Csa08g004710,
Csa08g005730, Csa09g035980, Csa09g086540, Csa09g086880, Csa09g087700, Csa10g004720, Csa10g015850, Csa10g016270, Csa10g047180, Csa10g049370, Csa11g059350, Csa12g013340, Csa12g022690, Csa12g024920, Csa12g077970, Csa13g015410, Csa13g034420, Csa14g016080, Csa14g024400, Csa14g043740, Csa14g055710, Csa14g063570, Csa15g007710, Csa15g021640, Csa16g030290,
Csa16g052100, Csa17g010610, Csa17g055490, Csa17g079080, Csa17g083210, Csa18g002920, Csa18g008270, Csa18g040540, Csa19g023620, Csa19g050620, Csa20g009980, Csa20g070080, SAC3C
